L-cysteine biosynthesis in Arenimonas donghaensis DSM 18148 = HO3-R19

Class: Amino-acid biosynthesis. Proteins placed by automatic annotation (unreviewed entries).

Sub-pathway: L-cysteine from L-serine
Step 1 of 2. Genes: N788_12575 (A0A087MI37)
  succinyl-CoA + L-serine = O-succinyl-L-serine + CoA [RHEA:52820]
